# Slc18b1
Organism: Rattus norvegicus (translated from human by orthology)
Evidence: text mining, prediction, high-throughput screens or automatic expansion of pathway diagrams; not curated as such by hand
Identifier: D4A9K4
Protein name: MFS-type transporter SLC18B1

Text-mined or predicted regulation:
- Transcription factors without a cited paper, each regulates transcription of Slc18b1: A0A8I5ZMQ8, Egr1, Tal1 [PAZAR, DoRothEA confidence D]